One subsystem of EMBL GEMs Pseudoxanthomonas suwonensis J1, a genome-scale metabolic model of Pseudoxanthomonas suwonensis J1: 19 reactions and 15 genes.
The model file names no subsystems; reactions are grouped by the subsystem or pathway that their identifiers have in BiGG, VMH, KEGG or MetaCyc, so a group may be only a fragment of its pathway.

reaction | equation | compartment | EC | gene rule | PMID
3-deoxy -D-manno-octulosonic -acid 8-phosphate synthase | D-Arabinose 5-phosphate + H2O + Phosphoenolpyruvate → 3-Deoxy-D-manno-octulosonate 8-phosphate + Phosphate | cytosol | 2.5.1.55 | WP_052631774.1 | -
3-deoxy-manno-octulosonate-8-phosphatase | H2O + 3-Deoxy-D-manno-octulosonate 8-phosphate → 3-Deoxy-D-manno-2-octulosonate + Phosphate | cytosol | 3.1.3.45 | WP_052633212.1 | -
3-deoxy-manno-octulosonate cytidylyltransferase | CTP + 3-Deoxy-D-manno-2-octulosonate → CMP-3-deoxy-D-manno-octulosonate + Diphosphate | cytosol | 2.7.7.38 | WP_052633808.1 | -
3-deoxy-D-manno-octulosonic acid transferase | CMP-3-deoxy-D-manno-octulosonate + 2,3,2'3'-Tetrakis(beta-hydroxymyristoyl)-D-glucosaminyl-1,6-beta-D-glucosamine 1,4'-bisphosphate → CMP + H+ + KDO-lipid IV(A) | cytosol | 2.4.99.12 | WP_052631091.1 | -
3-deoxy-D-manno-octulosonic acid transferase | CMP-3-deoxy-D-manno-octulosonate + KDO-lipid IV(A) → CMP + H+ + KDO(2)-lipid IV(A) | cytosol | 2.4.99.13 | WP_052631091.1 | -
Endotoxin Synthesis (lauroyl transferase) | Dodecanoyl-ACP (n-C12:0ACP) + KDO(2)-lipid IV(A) → Acyl carrier protein + KDO(2)-lipid IV(A) with laurate | cytosol | 2.3.1.241 | WP_052631092.1 | -
UDP-N-acetylglucosamine acyltransferase | (R)-3-Hydroxytetradecanoyl-[acyl-carrier protein] + UDP-N-acetyl-D-glucosamine ⇌ Acyl carrier protein + UDP-3-O-(3-hydroxytetradecanoyl)-N-acetylglucosamine | cytosol | 2.3.1.129 | WP_052632768.1 or (WP_013535667.1 and WP_052632768.1) | -
UDP-3-O-acetylglucosamine deacetylase | H2O + UDP-3-O-(3-hydroxytetradecanoyl)-N-acetylglucosamine → Acetate + UDP-3-O-(3-hydroxytetradecanoyl)-D-glucosamine | cytosol | 3.5.1.108 | WP_052632517.1 | -
UDP-3-O-(3-hydroxymyristoyl)glucosamine acyltransferase | (R)-3-Hydroxytetradecanoyl-[acyl-carrier protein] + UDP-3-O-(3-hydroxytetradecanoyl)-D-glucosamine → Acyl carrier protein + H+ + UDP-2,3-bis(3-hydroxytetradecanoyl)glucosamine | cytosol | 2.3.1.191 | WP_052632772.1 | -
Lipid A disaccaride synthase | 2,3-Bis(3-hydroxytetradecanoyl)-beta-D-glucosaminyl 1-phosphate + UDP-2,3-bis(3-hydroxytetradecanoyl)glucosamine → H+ + Lipid A Disaccharide + UDP | cytosol | 2.4.1.182 | WP_052632766.1 | -
Tetraacyldisaccharide 4'kinase | ATP + Lipid A Disaccharide → ADP + H+ + 2,3,2'3'-Tetrakis(beta-hydroxymyristoyl)-D-glucosaminyl-1,6-beta-D-glucosamine 1,4'-bisphosphate | cytosol | 2.7.1.130 | WP_052629545.1 | -
UDP-sugar hydrolase | H2O + UDP-2,3-bis(3-hydroxytetradecanoyl)glucosamine → 2 H+ + 2,3-Bis(3-hydroxytetradecanoyl)-beta-D-glucosaminyl 1-phosphate + UMP | cytosol | 3.6.1.54 | WP_052630421.1 or WP_052633920.1 | -
Endotoxin Synthesis (myristoyl transferase) | KDO(2)-lipid IV(A) with laurate + Myristoyl-ACP (n-C14:0ACP) → Acyl carrier protein + KDO(2)-lipid (A) | cytosol | 2.3.1.243 | - | -
Lipid A transport via ABC system (periplasm) | ATP [cytosol] + H2O [cytosol] + KDO(2)-lipid (A) [cytosol] → ADP [cytosol] + H+ [cytosol] + Phosphate [cytosol] + KDO(2)-lipid (A) [periplasm] | several | - | WP_052629523.1 or WP_052629546.1 | -
Lipid A transport via ABC system (periplasm to extracellular) | ATP [cytosol] + H2O [cytosol] + KDO(2)-lipid (A) [periplasm] → ADP [cytosol] + H+ [cytosol] + Phosphate [cytosol] + KDO(2)-lipid (A) [extracellular space] | several | - | - | -
Endotoxin Synthesis (palmitoleoyl ACP) | Cis-hexadec-9-enoyl-[acyl-carrier protein] (n-C16:1) + KDO(2)-lipid IV(A) → Acyl carrier protein + KDO(2)-lipid IV(A) with palmitoleoyl | cytosol | - | WP_052631092.1 | -
Endotoxin Synthesis (myristoyl transferase) | KDO(2)-lipid IV(A) with palmitoleoyl + Myristoyl-ACP (n-C14:0ACP) → Acyl carrier protein + Cold adapted KDO(2)-lipid (A) | cytosol | - | - | -
Lipid (cold) A transport via ABC system (periplasm) | ATP [cytosol] + H2O [cytosol] + Cold adapted KDO(2)-lipid (A) [cytosol] → ADP [cytosol] + H+ [cytosol] + Phosphate [cytosol] + Cold adapted KDO(2)-lipid (A) [periplasm] | several | - | WP_052629546.1 | -
Cold lipid A transport via vector (periplasm to extracellular) | Cold adapted KDO(2)-lipid (A) [periplasm] → Cold adapted KDO(2)-lipid (A) [extracellular space] | several | - | - | -

Subsystem: Lipopolysaccharide Biosynthesis / Recycling